Reactions with no subsystem in unclassified Lachnoclostridium (metagenomic species pangenome msp_1437) (part 1 of 2)
Subsystem of Gut microbiome atlas model msp_1437, a genome-scale metabolic model of unclassified Lachnoclostridium (metagenomic species pangenome msp_1437). It holds 359 reactions.

- Phosphate + PPi → H2O + Triphosphate in the cytosol. Triphosphate phosphohydrolase (EC 3.6.1.25, 3.6.1.1), no gene assigned.
- ADP + H+ + Triphosphate → ATP + PPi in the cytosol. ATP:polyphosphate phosphotransferase (EC 2.7.4.1), no gene assigned.
- AMP + H+ + Triphosphate ⇌ ADP + PPi in the cytosol. adenylate kinase (Inorganic triphosphate) (EC 2.7.4.3), no gene assigned.
- H2O + Adenosine 3-5-bisphosphate → Phosphate + AMP + H+ in the cytosol. Adenosine 3',5'-bisphosphate 3'(2')-phosphohydrolase (EC 3.1.3.7), no gene assigned.
- NH3 + S-Inosyl-L-homocysteine → H2O + S-Adenosyl-homocysteine + H+ in the cytosol. S-Adenosyl-L-homocysteine aminohydrolase (EC 3.5.4.28), no gene assigned.
- 2 S-Adenosyl-L-methionine + 2 H+ + Uroporphyrin III ⇌ 2 S-Adenosyl-homocysteine + Sirohydrochlorin in the cytosol. S-Adenosyl-L-methionine:uroporphyrin-III C-methyltransferase (EC 2.1.1.107), no gene assigned.
- 2 S-Adenosyl-L-methionine + Cobalt-precorrin 6B ⇌ CO2 + 2 S-Adenosyl-homocysteine + H+ + Cobalt-precorrin 8 in the cytosol. precorrin-6Y C5,15-methyltransferase (decarboxylating) (EC 2.1.1.132), no gene assigned.
- 2 S-Adenosyl-L-methionine + UroporphyrinogenIII ⇌ 2 S-Adenosyl-homocysteine + 4 H+ + Sirohydrochlorin in the cytosol. uroporphyrinogen methyltransferase (EC 2.1.1.107), no gene assigned.
- Fe2+ + Sirohydrochlorin ⇌ 2 H+ + Siroheme in the cytosol. sirohydrochlorin ferrochelatase, no gene assigned.
- 54.613 H2O + 59.98 ATP + 0.001787 NAD + 4.5e-05 NADH + 0.000335 NADPH + 0.000112 NADP + 0.000168 CoA + 0.01128 NH3 + 0.000223 FAD + 0.000223 Pyridoxal phosphate + 0.000223 S-Adenosyl-L-methionine + 0.000279 Acetyl-CoA + 0.2557 L-Glutamate + 0.000223 Heme + 0.003008 Mn2+ + 0.5953 Glycine + 0.003008 Zn2+ + 0.4991 L-Alanine + 0.2091 GTP + 0.3334 L-Lysine + 0.2342 L-Aspartate + 0.000223 GSH + 0.00376 Sulfate + 0.2874 L-Arginine + 0.1298 CTP + 0.2557 L-Glutamine + 0.2097 L-Serine + 0.000223 TPP + 0.003008 Cu2+ + 0.1493 L-Methionine + 0.1401 UTP + 0.004512 Ca2+ + 0.05523 L-Tryptophan + 0.18 L-Phenylalanine + 0.134 L-Tyrosine + 3.1e-05 Malonyl-CoA + 9.8e-05 Succinyl-CoA + 0.08899 L-Cysteine + 0.000223 Tetrahydrofolate + 0.004512 Cl- + 0.4378 L-Leucine + 0.02481 dATP + 0.03327 Putrescine + 0.0921 L-Histidine + 0.000223 5-10-Methylenetetrahydrofolate + 0.2148 L-Proline + 0.2342 L-Asparagine + 0.003008 Co2+ + 0.4119 L-Valine + 0.2465 L-Threonine + 0.000223 10-Formyltetrahydrofolate + 0.000223 Chorismate + 0.000223 Riboflavin + 0.02561 dGTP + 0.007519 Mg + 0.006744 Spermidine + 0.2823 L-Isoleucine + 0.000223 5-Methyltetrahydrofolate + 0.02561 dCTP + 0.02481 TTP + 0.000223 Siroheme + 5.5e-05 Bactoprenyl diphosphate + 0.006767 Fe2+ + 0.006767 fe3 + 0.001345 two linked disacharide tripeptide murein units (uncrosslinked, middle of chain) + 0.000605 two disacharide linked murein units, tripeptide crosslinked tetrapeptide (A2pm->D-ala) (middle of chain) + 0.005381 two linked disacharide tetrapeptide murein units (uncrosslinked, middle of chain) + 0.005448 two disacharide linked murein units, tetrapeptide corsslinked tetrapeptide (A2pm->D-ala) (middle of chain) + 0.000673 three disacharide linked murein units (tetrapeptide crosslinked tetrapeptide (A2pm->D-ala) & tetrapeptide corsslinked tetrapeptide (A2pm->D-ala)) (middle of chain) → 59.81 ADP + 58.8062 Phosphate + 0.7498 PPi + 59.81 H+ + Biomass in the cytosol. Biomass_Bacteria, no gene assigned.
- ATP + D-Fructose → ADP + D-fructose-6-phosphate in the cytosol. ATP:D-fructose 6-phosphotransferase (EC 2.7.1.1, 2.7.1.4), no gene assigned.
- PPi + D-fructose-6-phosphate → Phosphate + H+ + D-fructose-1,6-bisphosphate in the cytosol. Pyrophosphate:D-fructose-6-phosphate 1-phosphotransferase (EC 2.7.1.90), no gene assigned.
- CTP + D-fructose-6-phosphate → CDP + D-fructose-1,6-bisphosphate in the cytosol. CTP:D-fructose-6-phosphate 1-phosphotransferase (EC 2.7.1.11), no gene assigned.
- Phosphoenolpyruvate + CDP → Pyruvate + CTP in the cytosol. CTP:pyruvate O2-phosphotransferase (EC 2.7.1.40), no gene assigned.
- H2O + Cystathionine ⇌ NH3 + Pyruvate + Homocysteine in the cytosol. Cystathionine L-homocysteine-lyase (deaminating) (EC 4.4.1.8), no gene assigned.
- TPP + ALCTT ⇌ Pyruvate + 2-Hydroxyethyl-ThPP in the cytosol. 2-Acetolactate pyruvate-lyase (carboxylating) (EC 2.2.1.6), no gene assigned.
- CoA + Pyruvate + Oxidizedferredoxin → CO2 + Acetyl-CoA + H+ + Reducedferredoxin in the cytosol. rxn05938 (EC 1.2.7.1), no gene assigned.
- Acetyl-CoA + Maltose → CoA + Acetyl-maltose in the cytosol. Acetyl-CoA:maltose O-acetyltransferase (EC 2.3.1.79), no gene assigned.
- CoA + 2-Oxoglutarate + H+ + dTDP-4-acetamido-4,6-dideoxy-D-glucose ⇌ Acetyl-CoA + L-Glutamate + dTDP-4-oxo-6-deoxy-D-glucose in the cytosol. dTDP-4-acetamido-4,6-dideoxy-D-glucose:2-oxoglutarate (EC 2.6.1.33), no gene assigned.
- Acetyl-CoA + Carboxybiotin-carboxyl-carrier protein → Malonyl-CoA + Holo-[carboxylase] in the cytosol. Acetyl-CoA:carbon-dioxide ligase (ADP-forming) (EC 6.4.1.2), no gene assigned.
- ATP + H2CO3 + Holo-[carboxylase] ⇌ ADP + Phosphate + H+ + Carboxybiotin-carboxyl-carrier protein in the cytosol. biotin-carboxyl-carrier-protein:carbon-dioxide ligase (ADP-forming) (EC 6.3.4.14), no gene assigned.
- Acetyl-CoA + D-Glucose → CoA + 6-Acetyl-D-glucose in the cytosol. D-glucose O-acetyltransferase (EC 2.3.1.79), no gene assigned.
- Acetyl-CoA + Spermidine → CoA + H+ + N8-Acetylspermidine in the cytosol. Spermidine acetyltransferase (N8) (EC 2.3.1.57), no gene assigned.
- 2 Acetyl-CoA + Spermine → 2 CoA + 2 H+ + N1,N12-Diacetylspermine in the cytosol. Spermidine acetyltransferase (spermine) (EC 2.3.1.57), no gene assigned.
- ATP + L-Glutamate + 10-Formyltetrahydrofolate → ADP + Phosphate + H+ + 10-Formyl-THF-L-glutamate in the cytosol. 10-Formyltetrahydrofolate:L-glutamate ligase (ADP-forming) (EC 6.3.2.12, 6.3.2.17), no gene assigned.
- ATP + L-Glutamate + 10-Formyl-THF-L-glutamate → ADP + Phosphate + H+ + 10-Formyl-THF-polyglutamate in the cytosol. 10-Formyltetrahydrofolyl L-glutamate:L-glutamate gamma-ligase (EC 6.3.2.17), no gene assigned.
- 2-Oxoglutarate + 4-Hydroxy-L-glutamate ⇌ L-Glutamate + 4-Hydroxy-2-oxoglutarate in the cytosol. 4-Hydroxy-L-glutamate:2-oxoglutarate aminotransferase (EC 2.6.1.23, 2.6.1.1), no gene assigned.
- 2 L-Glutamate + Oxidizedferredoxin ⇌ 2-Oxoglutarate + L-Glutamine + 2 H+ + Reducedferredoxin in the cytosol. L-Glutamate:ferredoxin oxidoreductase (transaminating) (EC 1.4.7.1), no gene assigned.
- CO2 + H+ + Succinyl-CoA + Reducedferredoxin ⇌ CoA + 2-Oxoglutarate + Oxidizedferredoxin in the cytosol. 2-oxoglutarate synthase (rev) (EC 1.2.7.3), no gene assigned.
- NADH + 2-Oxoglutarate + H+ → NAD + 2-Hydroxyglutarate in the cytosol. rxn11732 (EC 1.1.1.95), no gene assigned.
- 2 Oxidizedferredoxin + H2 → 2 H+ + 2 Reducedferredoxin in the cytosol. Reduced ferredoxin:H+ oxidoreductase (EC 1.12.7.2), no gene assigned.
- CoA + 2-Oxobutyrate + Oxidizedferredoxin ⇌ CO2 + H+ + Propionyl-CoA + Reducedferredoxin in the cytosol. 2-oxobutanoate:ferredoxin 2-oxidoreductase (CoA-propionylating) (EC 1.2.7.1, 1.2.7.2), no gene assigned.
- Pyruvate + H+ + Protein N-pros-phosphohistidine → Phosphoenolpyruvate + Protein histidine in the cytosol. Phosphoenolpyruvate:protein-L-histidine N-pros-phosphotransferase (EC 2.7.3.9), no gene assigned.
- UDP + Phosphoenolpyruvate → Pyruvate + UTP in the cytosol. UTP:pyruvate O2-phosphotransferase (EC 2.7.1.40), no gene assigned.
- CoA + Pyruvate + FMN + H+ → CO2 + Acetyl-CoA + FMNH2 in the cytosol. PDH2 (EC 1.2.7.1), no gene assigned.
- 5-10-Methylenetetrahydrofolate + dUMP + FMNH2 ⇌ FMN + Tetrahydrofolate + dTMP in the cytosol. TMDSf (EC 2.1.1.45), no gene assigned.
- Pyruvate + dCTP ⇌ Phosphoenolpyruvate + dCDP in the cytosol. rxn90004 (EC 2.7.1.40), no gene assigned.
- Phosphoenolpyruvate + IDP → Pyruvate + ITP in the cytosol. ITP:pyruvate O2-phosphotransferase (EC 2.7.1.40), no gene assigned.
- Pyruvate + TTP ⇌ Phosphoenolpyruvate + dTDP in the cytosol. rxn90005 (EC 2.7.1.40), no gene assigned.
- ITP + D-fructose-6-phosphate → IDP + D-fructose-1,6-bisphosphate in the cytosol. ITP:D-fructose-6-phosphate 1-phosphotransferase (EC 2.7.1.11), no gene assigned.
- AMP + ITP ⇌ ADP + IDP in the cytosol. adentylate kinase (ITP) (EC 2.7.4.3), no gene assigned.
- ITP + Sedoheptulose7-phosphate → IDP + Sedoheptulose 1,7-bisphosphate in the cytosol. ITP:Sedoheptulose 7-phosphate 1-phosphotransferase (EC 2.7.1.11), no gene assigned.
- UTP + D-fructose-6-phosphate → UDP + D-fructose-1,6-bisphosphate in the cytosol. UTP:D-fructose-6-phosphate 1-phosphotransferase (EC 2.7.1.11), no gene assigned.
- UTP + Sedoheptulose7-phosphate → UDP + Sedoheptulose 1,7-bisphosphate in the cytosol. UTP:Sedoheptulose 7-phosphate 1-phosphotransferase (EC 2.7.1.11), no gene assigned.
- UTP + N-Acetyl-D-glucosamine1-phosphate ⇌ PPi + UDP-N-acetyl-D-galactosamine in the cytosol. UDP-N-acetylglucosamine diphosphorylase (EC 2.7.7.23), no gene assigned.
- H2O + UDP-N-acetyl-D-galactosamine → UMP + N-Acetyl-D-galactosamine 1-phosphate in the cytosol. UDP-N-acetyl-D-galactosamine pyrophosphohydrolase (periplasm) (EC 3.6.1.45), no gene assigned.
- Undecaprenylphosphate + UDP-N-acetylmuramoyl-L-alanyl-D-glutamyl-L-lysyl-D-alanyl-D-alanine ⇌ UMP + N-acetylmuramoyl-L-alanyl-D-glutamyl-L-lysyl-D-alanyl-D-alanine-diphosphoundecaprenol in the cytosol. UDPMurAc(oyl-L-Ala-D-gamma-Glu-L-Lys-D-Ala-D-Ala):undecaprenyl- (EC 2.7.8.13), no gene assigned.
- 2-Oxobutyrate + 2-Hydroxyethyl-ThPP → TPP + 2-Aceto-2-hydroxybutanoate in the cytosol. (S)-2-Aceto-2-hydroxybutanoate pyruvate-lyase (carboxylating) (EC 2.2.1.6), no gene assigned.
- TPP + D-Xylulose5-phosphate ⇌ Glyceraldehyde3-phosphate + 2-(1,2-Dihydroxyethyl)-TPP in the cytosol. D-xylulose-5-phosphate:thiamin diphosphate (EC 2.2.1.1, 2.2.1.3), no gene assigned.
- TPP + Sedoheptulose7-phosphate ⇌ ribose-5-phosphate + 2-(1,2-Dihydroxyethyl)-TPP in the cytosol. D-Sedoheptulose-7-phosphate:thiamin diphosphate (EC 2.2.1.1), no gene assigned.
- CTP + Sedoheptulose7-phosphate → CDP + Sedoheptulose 1,7-bisphosphate in the cytosol. CTP:Sedoheptulose 7-phosphate 1-phosphotransferase (EC 2.7.1.11), no gene assigned.
- CTP + flavodoxin (reduced) ⇌ H2O + dCTP + flavodoxin (oxidized) in the cytosol. ribonucleoside-triphosphate reductase (CTP) (flavodoxin), no gene assigned.
- NADPH + H+ + flavodoxin (oxidized) ⇌ NADP + flavodoxin (reduced) in the cytosol. flavodoxin reductase (NADPH) (EC 1.18.1.2), no gene assigned.
- ATP + flavodoxin (reduced) ⇌ H2O + dATP + flavodoxin (oxidized) in the cytosol. ribonucleoside-triphosphate reductase (ATP) (flavodoxin), no gene assigned.
- H+ + dATP + 3-Phosphoglycerate ⇌ dADP + 1,3-Bisphospho-D-glycerate in the cytosol. rxn90003 (EC 2.7.2.3), no gene assigned.
- H2O + 1,3-Bisphospho-D-glycerate → Phosphate + 2 H+ + 3-Phosphoglycerate in the cytosol. 3-Phospho-D-glyceroyl phosphate phosphohydrolase (EC 3.6.1.7), no gene assigned.
- H+ + 3-Phosphoglycerate + dGTP ⇌ 1,3-Bisphospho-D-glycerate + dGDP in the cytosol. rxn90002 (EC 2.7.2.3), no gene assigned.
- CTP + Mevalonic acid → CDP + 5-phosphomevalonate in the cytosol. mevalonate kinase (ctp) (EC 2.7.1.36), no gene assigned.
- CTP + L-Cysteine + 4-phosphopantothenate → Phosphate + H+ + CDP + (R)-4'-Phosphopantothenoyl-L-cysteine in the cytosol. phosphopantothenate-cysteine ligase (EC 6.3.2.5), no gene assigned.
- D-glucose-6-phosphate ⇌ D-fructose-6-phosphate in the cytosol. D-Glucose-6-phosphate ketol-isomerase (EC 5.3.1.9), no gene assigned.
- D-mannose-6-phosphate ⇌ D-fructose-6-phosphate in the cytosol. D-Mannose-6-phosphate ketol-isomerase (EC 5.3.1.8), no gene assigned.
- NADP + trans-1,2-Dihydrobenzene-1,2-diol → NADPH + H+ + Catechol in the cytosol. trans-1,2-dihydrobenzene-1,2-diol:NADP+ oxidoreductase (EC 1.3.1.20), no gene assigned.
- NAD + 1,2-Dihydroxycyclohexa-3,5-diene-1-carboxylate → NADH + CO2 + Catechol in the cytosol. 1,6-dihydroxycyclohexa-2,4-diene-1-carboxylate:NAD+ oxidoreductase (EC 1.3.1.25), no gene assigned.
- H2O + Glycerophosphodiester → Alcohol + Glycerol-3-phosphate in the cytosol. Glycerophosphodiester glycerophosphohydrolase (EC 3.1.4.46), no gene assigned.
- H2O + Alcohol + R-S-S-R → 2 RSH + ROOH in the cytosol. thiol-containing-reductant:hydroperoxide oxidoreductase (EC 1.11.1.15), no gene assigned.
- 2 RSH + ROOH ⇌ H2O + ROH + R-S-S-R in the cytosol. thiol-containing-reductant:hydroperoxide oxidoreductase (EC 1.11.1.15), no gene assigned.
- Glycerol-3-phosphate + 0.1 Palmitoyl-CoA + 0.03 strcoa + 0.03 Myristoyl-CoA + 0.07 fa11coa + 0.17 fa12coa + 0.01 fa1coa + 0.2 fa3coa + 0.34 fa4coa + 0.05 fa6coa ⇌ CoA + 0.01 1ag3p_BS in the cytosol. G3POA_BS (EC 2.3.1.15), no gene assigned.
- Glycerol-3-phosphate + 0.1 Palmitoyl-CoA + 0.03 strcoa + 0.03 Myristoyl-CoA + 0.07 Iso-C17:0 CoA + 0.17 Anteiso-C17:0 CoA + 0.01 Iso-C14:0 CoA + 0.2 Iso-C15:0 CoA + 0.34 Anteiso-C15:0 CoA + 0.05 Iso-C16:0 CoA ⇌ CoA + 0.01 1ag3p_BS in the cytosol. glycerol-3-phosphate O-acyltransferase (EC 2.3.1.15), no gene assigned.
- Glycerol-3-phosphate + Dodecanoyl-ACP → ACP + 1-dodecanoyl-sn-glycerol 3-phosphate in the cytosol. glycerol-3-phosphate acyltransferase (C12:0) (EC 2.3.1.15), no gene assigned.
- CoA + Myristoyl-ACP ⇌ Myristoyl-CoA + ACP in the cytosol. tetradecanoyl-ACP:[acyl-carrier-protein] transferase (EC 2.3.1.1), no gene assigned.
- Glycerol-3-phosphate + Myristoyl-CoA → CoA + 1-tetradecanoyl-sn-glycerol 3-phosphate in the cytosol. myristoyl-glycerol-3-phosphate O-acyltransferase (EC 2.3.1.15), no gene assigned.
- Myristoyl-ACP + 1-tetradecanoyl-sn-glycerol 3-phosphate → ACP + 1,2-ditetradecanoyl-sn-glycerol 3-phosphate in the cytosol. 1-tetradecanoyl-sn-glycerol 3-phosphate O-acyltransferase (n-C14:0) (EC 2.3.1.51), no gene assigned.
- Tetradecenoyl-ACP + 1-tetradec-7-enoyl-sn-glycerol 3-phosphate ⇌ ACP + 1,2-ditetradec-7-enoyl-sn-glycerol 3-phosphate in the cytosol. 1-tetradec-7-enoyl-sn-glycerol 3-phosphate O-acyltransferase (n-C14:1) (EC 2.3.1.51), no gene assigned.
- Octadecenoyl-ACP + 1-octadec-11-enoyl-sn-glycerol 3-phosphate ⇌ ACP + 1,2-dioctadec-11-enoyl-sn-glycerol 3-phosphate in the cytosol. 1-octadec-7-enoyl-sn-glycerol 3-phosphate O-acyltransferase (n-C18:1) (EC 2.3.1.51), no gene assigned.
- Glycerol-3-phosphate + Tetradecenoyl-ACP ⇌ ACP + 1-tetradec-7-enoyl-sn-glycerol 3-phosphate in the cytosol. glycerol-3-phosphate acyltransferase (C14:1) (EC 2.3.1.15), no gene assigned.
- Glycerol-3-phosphate + Octadecenoyl-ACP ⇌ ACP + 1-octadec-11-enoyl-sn-glycerol 3-phosphate in the cytosol. glycerol-3-phosphate acyltransferase (C18:1) (EC 2.3.1.15), no gene assigned.
- H2O + 1-octadec-11-enoyl-sn-glycerol 3-phosphate → H+ + Glycerol-3-phosphate + octadecenoate in the cytosol. Lysophospholipase L1 (2-acylglycerophosphotidate, n-C18:1) (periplasm) (EC 3.1.1.5), no gene assigned.
- Glycerol-3-phosphate + Myristoyl-ACP → ACP + 1-tetradecanoyl-sn-glycerol 3-phosphate in the cytosol. glycerol-3-phosphate acyltransferase (C14:0) (EC 2.3.1.15), no gene assigned.
- H2O + 1-tetradecanoyl-sn-glycerol 3-phosphate → H+ + Glycerol-3-phosphate + Myristic acid in the cytosol. Lysophospholipase L1 (2-acylglycerophosphotidate, n-C14:0) (periplasm) (EC 3.1.1.5), no gene assigned.
- Glycerol-3-phosphate + Palmitoyl-ACP → ACP + 1-hexadecanoyl-sn-glycerol 3-phosphate in the cytosol. glycerol-3-phosphate acyltransferase (C16:0) (EC 2.3.1.15), no gene assigned.
- Palmitoyl-ACP + 1-hexadecanoyl-sn-glycerol 3-phosphate → ACP + 1,2-dihexadecanoyl-sn-glycerol 3-phosphate in the cytosol. 1-hexadecanoyl-sn-glycerol 3-phosphate O-acyltransferase (n-C16:0) (EC 2.3.1.51), no gene assigned.
- H2O + 1-hexadecanoyl-sn-glycerol 3-phosphate → H+ + Glycerol-3-phosphate + Palmitate in the cytosol. Lysophospholipase L1 (2-acylglycerophosphotidate, n-C16:0) (periplasm) (EC 3.1.1.5), no gene assigned.
- Glycerol-3-phosphate + Hexadecenoyl-ACP → ACP + 1-hexadec-9-enoyl-sn-glycerol 3-phosphate in the cytosol. glycerol-3-phosphate acyltransferase (C16:1) (EC 2.3.1.15), no gene assigned.
- Hexadecenoyl-ACP + 1-hexadec-9-enoyl-sn-glycerol 3-phosphate → ACP + 1,2-dihexadec-9-enoyl-sn-glycerol 3-phosphate in the cytosol. 1-hexadec-7-enoyl-sn-glycerol 3-phosphate O-acyltransferase (n-C16:1) (EC 2.3.1.51), no gene assigned.
- H2O + 1-hexadec-9-enoyl-sn-glycerol 3-phosphate → H+ + Glycerol-3-phosphate + hexadecenoate in the cytosol. Lysophospholipase L1 (2-acylglycerophosphotidate, n-C16:1) (periplasm) (EC 3.1.1.5), no gene assigned.
- Glycerol-3-phosphate + Octadecanoyl-ACP → ACP + 1-octadecanoyl-sn-glycerol 3-phosphate in the cytosol. glycerol-3-phosphate acyltransferase (C18:0) (EC 2.3.1.15), no gene assigned.
- Octadecanoyl-ACP + 1-octadecanoyl-sn-glycerol 3-phosphate → ACP + 1,2-dioctadecanoyl-sn-glycerol 3-phosphate in the cytosol. 1-octadecanoyl-sn-glycerol 3-phosphate O-acyltransferase (n-C18:0) (EC 2.3.1.51), no gene assigned.
- H2O + 1-octadecanoyl-sn-glycerol 3-phosphate → H+ + Glycerol-3-phosphate + ocdca in the cytosol. Lysophospholipase L1 (2-acylglycerophosphotidate, n-C18:0) (periplasm) (EC 3.1.1.5), no gene assigned.
- Glycerol-3-phosphate + CDP-1,2-didodecanoylglycerol ⇌ CMP + Phosphatidylglycerophosphate didodecanoyl in the cytosol. Phosphatidylglycerol synthase (n-C12:0) (EC 2.7.8.5), no gene assigned.
- Glycerol-3-phosphate + CDP-1,2-ditetradecanoylglycerol ⇌ CMP + Phosphatidylglycerophosphate ditetradecanoyl in the cytosol. Phosphatidylglycerol synthase (n-C14:0) (EC 2.7.8.5), no gene assigned.
- Glycerol-3-phosphate + CDP-1,2-ditetradec-7-enoylglycerol ⇌ CMP + Phosphatidylglycerophosphate ditetradec-7-enoyl in the cytosol. Phosphatidylglycerol synthase (n-C14:1) (EC 2.7.8.5), no gene assigned.
- Glycerol-3-phosphate + CDP-1,2-dihexadecanoylglycerol → CMP + Phosphatidylglycerophosphate dihexadecanoyl in the cytosol. Phosphatidylglycerol synthase (n-C16:0) (EC 2.7.8.5), no gene assigned.
- Glycerol-3-phosphate + CDP-1,2-dihexadec-9-enoylglycerol ⇌ CMP + Phosphatidylglycerophosphate dihexadec-9-enoyl in the cytosol. Phosphatidylglycerol synthase (n-C16:1) (EC 2.7.8.5), no gene assigned.
- Glycerol-3-phosphate + CDP-1,2-dioctadecanoylglycerol ⇌ CMP + Phosphatidylglycerophosphate dioctadecanoyl in the cytosol. Phosphatidylglycerol synthase (n-C18:0) (EC 2.7.8.5), no gene assigned.
- Glycerol-3-phosphate + CDP-1,2-dioctadec-11-enoylglycerol ⇌ CMP + Phosphatidylglycerophosphate dioctadec-11-enoyl in the cytosol. Phosphatidylglycerol synthase (n-C18:1) (EC 2.7.8.5), no gene assigned.
- Glycerol-3-phosphate + Palmitoyl-CoA → CoA + 1-hexadecanoyl-sn-glycerol 3-phosphate in the cytosol. palmitoyl-glycerol-3-phosphate O-acyltransferase (EC 2.3.1.15), no gene assigned.
- Palmitoyl-CoA + 1-hexadecanoyl-sn-glycerol 3-phosphate → CoA + 1,2-dihexadecanoyl-sn-glycerol 3-phosphate in the cytosol. palmitoyl-1-acylglycerol-3-phosphate O-acyltransferase (EC 2.3.1.51), no gene assigned.
- Glycerol-3-phosphate + fa11coa → CoA + 1-isoheptadecanoyl-sn-glycerol 3-phosphate in the cytosol. isoheptadecanoyl-glycerol-3-phosphate O-acyltransferase (EC 2.3.1.15), no gene assigned.
- fa11coa + 1-isoheptadecanoyl-sn-glycerol 3-phosphate → CoA + 1,2-diisoheptadecanoyl-sn-glycerol 3-phosphate in the cytosol. isoheptadecanoyl-1-acylglycerol-3-phosphate O-acyltransferase (EC 2.3.1.51), no gene assigned.
- Glycerol-3-phosphate + fa12coa → CoA + 1-anteisoheptadecanoyl-sn-glycerol 3-phosphate in the cytosol. anteisoheptadecanoyl-glycerol-3-phosphate O-acyltransferase (EC 2.3.1.15), no gene assigned.
- fa12coa + 1-anteisoheptadecanoyl-sn-glycerol 3-phosphate → CoA + 1,2-dianteisoheptadecanoyl-sn-glycerol 3-phosphate in the cytosol. anteisoheptadecanoyl-1-acylglycerol-3-phosphate O-acyltransferase (EC 2.3.1.51), no gene assigned.
- Glycerol-3-phosphate + fa1coa → CoA + 1-isotetradecanoyl-sn-glycerol 3-phosphate in the cytosol. isotetradecanoyl-glycerol-3-phosphate O-acyltransferase (EC 2.3.1.15), no gene assigned.
- fa1coa + 1-isotetradecanoyl-sn-glycerol 3-phosphate → CoA + 1,2-diisotetradecanoyl-sn-glycerol 3-phosphate in the cytosol. isotetradecanoyl-1-acylglycerol-3-phosphate O-acyltransferase (EC 2.3.1.51), no gene assigned.
- Glycerol-3-phosphate + fa3coa → CoA + 1-isopentadecanoyl-sn-glycerol 3-phosphate in the cytosol. isopentadecanoyl-glycerol-3-phosphate O-acyltransferase (EC 2.3.1.15), no gene assigned.
- fa3coa + 1-isopentadecanoyl-sn-glycerol 3-phosphate → CoA + 1,2-diisopentadecanoyl-sn-glycerol 3-phosphate in the cytosol. isopentadecanoyl-1-acylglycerol-3-phosphate O-acyltransferase (EC 2.3.1.51), no gene assigned.
- Glycerol-3-phosphate + fa4coa → CoA + 1-anteisopentadecanoyl-sn-glycerol 3-phosphate in the cytosol. anteisopentadecanoyl-glycerol-3-phosphate O-acyltransferase (EC 2.3.1.15), no gene assigned.
- fa4coa + 1-anteisopentadecanoyl-sn-glycerol 3-phosphate → CoA + 1,2-dianteisopentadecanoyl-sn-glycerol 3-phosphate in the cytosol. anteisopentadecanoyl-1-acylglycerol-3-phosphate O-acyltransferase (EC 2.3.1.51), no gene assigned.
- Glycerol-3-phosphate + fa6coa → CoA + 1-isohexadecanoyl-sn-glycerol 3-phosphate in the cytosol. isohexadecanoyl-glycerol-3-phosphate O-acyltransferase (EC 2.3.1.15), no gene assigned.
- fa6coa + 1-isohexadecanoyl-sn-glycerol 3-phosphate → CoA + 1,2-diisohexadecanoyl-sn-glycerol 3-phosphate in the cytosol. isohexadecanoyl-1-acylglycerol-3-phosphate O-acyltransferase (EC 2.3.1.51), no gene assigned.
- Glycerol-3-phosphate + CDP-1,2-diisoheptadecanoylglycerol → CMP + Diisoheptadecanoylphosphatidylglycerophosphate in the cytosol. isoheptadecanoyl-CDPdiacylglycerol:sn-glycerol-3-phosphate 3-phosphatidyltransferase (EC 2.7.8.5), no gene assigned.
- Glycerol-3-phosphate + CDP-1,2-dianteisoheptadecanoylglycerol → CMP + Dianteisoheptadecanoylphosphatidylglycerophosphate in the cytosol. anteisoheptadecanoyl-CDPdiacylglycerol:sn-glycerol-3-phosphate 3-phosphatidyltransferase (EC 2.7.8.5), no gene assigned.
- Glycerol-3-phosphate + CDP-1,2-diisotetradecanoylglycerol → CMP + Diisotetradecanoylphosphatidylglycerophosphate in the cytosol. isotetradecanoyl-CDPdiacylglycerol:sn-glycerol-3-phosphate 3-phosphatidyltransferase (EC 2.7.8.5), no gene assigned.
- Glycerol-3-phosphate + CDP-1,2-diisopentadecanoylglycerol → CMP + Diisopentadecanoylphosphatidylglycerophosphate in the cytosol. isopentadecanoyl-CDPdiacylglycerol:sn-glycerol-3-phosphate 3-phosphatidyltransferase (EC 2.7.8.5), no gene assigned.
- Glycerol-3-phosphate + CDP-1,2-dianteisopentadecanoylglycerol → CMP + Dianteisopentadecanoylphosphatidylglycerophosphate in the cytosol. anteisopentadecanoyl-CDPdiacylglycerol:sn-glycerol-3-phosphate 3-phosphatidyltransferase (EC 2.7.8.5), no gene assigned.
- Glycerol-3-phosphate + CDP-1,2-diisohexadecanoylglycerol → CMP + Diisohexadecanoylphosphatidylglycerophosphate in the cytosol. isohexadecanoyl-CDPdiacylglycerol:sn-glycerol-3-phosphate 3-phosphatidyltransferase (EC 2.7.8.5), no gene assigned.
- ATP + CoA + H+ + ocdca → PPi + AMP + strcoa in the cytosol. fatty-acid-CoA ligase (octadecanoate transport via vectoral Co-A coupling) (EC 6.2.1.3), no gene assigned.
- strcoa + 1-octadecanoyl-sn-glycerol 3-phosphate → CoA + 1,2-dioctadecanoyl-sn-glycerol 3-phosphate in the cytosol. stearoyl-1-acylglycerol-3-phosphate O-acyltransferase (EC 2.3.1.51), no gene assigned.
- ATP + CoA + H+ + hexadecenoate → PPi + AMP + Hexadecenoyl-CoA in the cytosol. fatty-acid-CoA ligase (hexadecenoate transport via vectoral Co-A coupling) (EC 6.2.1.3), no gene assigned.
- Myristoyl-CoA + 1-tetradecanoyl-sn-glycerol 3-phosphate → CoA + 1,2-ditetradecanoyl-sn-glycerol 3-phosphate in the cytosol. myristoyl-1-acylglycerol-3-phosphate O-acyltransferase (EC 2.3.1.51), no gene assigned.
- ATP + CoA + H+ + octadecenoate → PPi + AMP + Octadecenoyl-CoA in the cytosol. fatty-acid-CoA ligase (octadecenoate transport via vectoral Co-A coupling) (EC 6.2.1.3), no gene assigned.
- H2O + 1-tetradec-7-enoyl-sn-glycerol 3-phosphate → H+ + Glycerol-3-phosphate + tetradecenoate in the cytosol. Lysophospholipase L1 (2-acylglycerophosphotidate, n-C14:1) (periplasm) (EC 3.1.1.5), no gene assigned.
- ATP + CoA + H+ + tetradecenoate → PPi + AMP + Tetradecenoyl-CoA in the cytosol. fatty-acid-CoA ligase (tetradecenoate transport via vectoral Co-A coupling) (EC 6.2.1.3), no gene assigned.
- Dodecanoyl-ACP + 1-dodecanoyl-sn-glycerol 3-phosphate → ACP + 1,2-didodecanoyl-sn-glycerol 3-phosphate in the cytosol. 1-tetradecanoyl-sn-glycerol 3-phosphate O-acyltransferase (n-C12:0) (EC 2.3.1.51), no gene assigned.
- H2O + 1-dodecanoyl-sn-glycerol 3-phosphate → H+ + Glycerol-3-phosphate + ddca in the cytosol. Lysophospholipase L1 (2-acylglycerophosphotidate, n-C12:0) (periplasm) (EC 3.1.1.5), no gene assigned.
- ATP + CoA + H+ + ddca → PPi + AMP + Lauroyl-CoA in the cytosol. fatty-acid-CoA ligase (dodecanoate transport via vectoral Co-A coupling) (EC 6.2.1.3), no gene assigned.
- 2 S + Dethiobiotin → BIOT + H2S in the cytosol. Dethiobiotin:sulfur sulfurtransferase (EC 2.8.1.6), no gene assigned.
- H2O + sn-glycero-3-Phospho-1-inositol → Glycerol-3-phosphate + L-Inositol in the cytosol. sn-Glycero-3-phospho-1-inositol glycerophosphohydrolase (EC 3.1.4.44, 3.1.4.46), no gene assigned.
- H2O + S-Ribosylhomocysteine → D-Ribose + Homocysteine in the cytosol. S-(5-deoxy-D-ribos-5-yl)-L-homocysteine homocysteine-lyase (EC 4.4.1.21), no gene assigned.
- Citrate ⇌ Isocitrate in the cytosol. citrate hydro-lyase (EC 4.2.1.3), no gene assigned.
- Putrescine + Carbamoylphosphate → Phosphate + 2 H+ + N-Carbamoylputrescine in the cytosol. Carbamoyl-phosphate:putrescine carbamoyltransferase (EC 2.1.3.6), no gene assigned.
- H2O + Lactose-6-phosphate → Phosphate + H+ + LACT in the cytosol. Lactose 6-phosphate galactohydrolase (EC 3.2.1.23), no gene assigned.
- H2O + LACT → D-Glucose + Galactose in the cytosol. Lactose galactohydrolase (EC 3.2.1.108, 3.2.1.23), no gene assigned.
- Maltose + Maltohexaose ⇌ D-Glucose + Maltoheptaose in the cytosol. Amylomaltase (maltohexaose) (EC 2.4.1.25), no gene assigned.
- ATP + D-Glucose → ADP + beta-D-Glucose 6-phosphate in the cytosol. Glucokinase (EC 2.7.1.2), no gene assigned.
- H2O + alpha-Methyl-D-glucoside ⇌ D-Glucose + Methanol in the cytosol. beta-glucosidase (methyl-alpha-D-glucoside) (EC 3.2.1.21), no gene assigned.
- H2O + beta-Methylglucoside ⇌ D-Glucose + Methanol in the cytosol. beta-glucosidase (EC 3.2.1.21), no gene assigned.
- H2O + Protein glutamate methyl ester ⇌ H+ + Methanol + Protein glutamate in the cytosol. Protein-L-glutamate-O4-methyl-ester acylhydrolase (EC 3.1.1.61), no gene assigned.
- S-Adenosyl-L-methionine + Protein glutamate → S-Adenosyl-homocysteine + Protein glutamate methyl ester in the cytosol. S-Adenosyl-L-methionine:protein-L-glutamate O-methyltransferase (EC 2.1.1.80), no gene assigned.
- beta D-Galactose ⇌ Galactose in the cytosol. aldose-1-epimerase (EC 5.1.3.3), no gene assigned.
- NAD + Dihydrolipoamide ⇌ NADH + H+ + Lipoamide in the cytosol. Dihydrolipoamide:NAD+ oxidoreductase (EC 1.8.1.4), no gene assigned.
- H2O + Brachiose → 2 D-Glucose in the cytosol. Isomaltose 6-alpha-D-glucanohydrolase (EC 3.2.1.10), no gene assigned.
- NADH + H+ + 3-Oxo-2-methylpropanoate → NAD + 3-Hydroxyisobutyrate in the cytosol. 3-Hydroxy-2-methylpropanoate:NAD+ oxidoreductase (EC 1.1.1.31, 1.1.1.35), no gene assigned.
- H2O + Pyrimidine 5'-nucleotide → 3 H+ + ribose-5-phosphate + Pyrimidine in the cytosol. Pyrimidine-5'-nucleotide phosphoribo(deoxyribo)hydrolase (EC 3.2.2.10), no gene assigned.
- Phosphate + H+ + Nebularine ⇌ Purine + Ribose 1-phosphate in the cytosol. Purine nucleoside:orthophosphate ribosyltransferase (EC 2.4.2.1), no gene assigned.
- NADPH + H+ + 5-Dehydroshikimate → NADP + Shikimate in the cytosol. Shikimate:NADP+ 5-oxidoreductase (EC 1.1.1.25), no gene assigned.
- H2O + 3-Lysolecithin → Carboxylic acid + H+ + Glycerophosphocholine in the cytosol. 2-Acyl-sn-glycero-3-phosphocholine acylhydrolase (EC 3.1.1.5), no gene assigned.
- H2O + D-O-Phosphoserine → Phosphate + H+ + D-Serine in the cytosol. D-O-Phosphoserine phosphohydrolase (EC 3.1.3.3), no gene assigned.
- H2O + NAD + 2-Propyn-1-al → NADH + 2 H+ + Propynoate in the cytosol. 2-Propyn-1-al:NAD+ oxidoreductase (EC 1.2.1.3), no gene assigned.
- (2R,3S)-2,3-Dimethylmalate ⇌ H2O + Dimethylmaleic acid in the cytosol. (2R,3S)-2,3-dimethylmalate hydro-lyase (dimethylmaleate-forming) (EC 4.2.1.85), no gene assigned.
- H2O + Galactosylglycerol → Glycerol + Galactose in the cytosol. Galactosylglycerol galactohydrolase (EC 3.2.1.23), no gene assigned.
- H2O + Digalactosylceramide → Galactose + Cerebroside in the cytosol. Digalactosylceramide galactohydrolase (EC 3.2.1.22), no gene assigned.
- H2O + N-Acetylmuramoyl-Ala ⇌ L-Alanine + N-Acetyl-D-muramoate in the cytosol. N-Acetylmuramoyl-Ala amidohydrolase (EC 3.5.1.28), no gene assigned.
- H2O + N-Acetylmuramoyl-Ala ⇌ L-Alanine + N-Acetylmuramate in the cytosol. N-Acetylmuramoyl-Ala amidohydrolase (EC 3.5.1.28), no gene assigned.
- H2O + Globoside → N-Acetyl-D-chondrosamine + Trihexosylceramide in the cytosol. Trihexosylceramide N-acetylhexosaminohydrolase (EC 3.2.1.52), no gene assigned.
- 3-Phospho-D-erythronate ⇌ H2O + Phosphoenol-4-deoxy-3-tetrulosonate in the cytosol. 3-Phospho-D-erythronate hydro-lyase (EC 4.2.1.11), no gene assigned.
- NADP + Phosphate + L-Glutamate1-semialdehyde ⇌ NADPH + L-Glutamyl 1-phosphate in the cytosol. (S)-4-Amino-5-oxopentanoate:NADP+ 5-oxidoreductase (EC 1.2.1.41), no gene assigned.
- NADH + H+ + Androstanolone → NAD + Androstan-3alpha,17beta-diol in the cytosol. Androstan-3alpha,17beta-diol:NAD+ oxidoreductase (EC 1.1.1.53), no gene assigned.
- H2O + 1-Alkenylglycerophosphocholine → H+ + Glycerophosphocholine + Alkenate in the cytosol. 1-(1-Alkenyl)-sn-glycero-3-phosphocholine acylhydrolase (EC 3.1.1.5), no gene assigned.
- UDP-galactose + N-Acetyllactosamine ⇌ UDP + alpha-D-Galactosyl-1,3-beta-D-galactosyl-1,4-N-acetyl-D-glucosamine in the cytosol. UDPgalactose:beta-D-galactosyl-1,4-N-acetyl-D-glucosamine (EC 2.4.1.87), no gene assigned.
- UDP-galactose + beta-D-Galactosyl-beta-1,4-N-acetyl-D-glucosaminylglycopeptide ⇌ UDP + alpha-D-Galactosyl-1,3-D-galactosylbeta-1,4-N-acetyglucosaminyl- glycopeptide in the cytosol. UDPgalactose:beta-D-galactosyl-beta-1,4-N-acetyl-D-glucosaminyl- (EC 2.4.1.87), no gene assigned.
- H2O + ATP + Selenomethionine ⇌ Phosphate + PPi + Se-Adenosylselenomethionine in the cytosol. ATP:L-methione S-adenosyltransferase (EC 2.5.1.6), no gene assigned.
- NADPH + H+ + GDP-4-oxo-L-rhamnose → NADP + GDP-L-rhamnose in the cytosol. dTDP-6-deoxy-L-mannose:NADP+ 4-oxidoreductase (EC 1.1.1.133), no gene assigned.
- NAD + 5beta-Cholestane-3alpha,7alpha,26-triol ⇌ NADH + H+ + 3alpha,7alpha-Dihydroxy-5beta-cholestan-26-al in the cytosol. rxn03282 (EC 1.1.1.1), no gene assigned.
- H2O + NAD + 3alpha,7alpha-Dihydroxy-5beta-cholestan-26-al → NADH + 2 H+ + 3alpha,7alpha-Dihydroxy-5beta-cholestanate in the cytosol. 3alpha,7alpha-Dihydroxy-5beta-cholestan-26-al:NAD+ oxidoreductase (EC 1.2.1.3), no gene assigned.
- ATP + NH3 + Undecaprenyl-diphospho-N-acetylmuramoyl-(N-acetylglucosamine)-L-alanyl-D-glutamyl-L-lysyl-D-alanyl-D-alanine → ADP + Phosphate + H+ + Undecaprenyl-diphospho-N-acetylmuramoyl-(N-acetylglucosamine)-L-alanyl-D-glutaminyl-L-lysyl-D-alanyl-D-alanine in the cytosol. Undecaprenyl-diphospho-N-acetylmuramoyl-(N-acetylglucosamine)- (EC 6.3.1.2), no gene assigned.
- ATP + NH3 + Undecaprenyl-diphospho-N-acetylmuramoyl--N-acetylglucosamine-L-ala-D-glu-meso-2-6-diaminopimeloyl-D-ala-D-ala → ADP + Phosphate + H+ + Undecaprenyl-diphospho-N-acetylmuramoyl-(N-acetylglucosamine)-L-alanyl-D-glutaminyl-meso-2,6-diaminopimeloyl-D-alanyl-D-alanine in the cytosol. Undecaprenyl-diphospho-N-acetylmuramoyl-(N-acetylglucosamine)- (EC 6.3.1.2), no gene assigned.
- H2O + GA1 → Galactose + GA2 in the cytosol. Gal-beta1->3GalNAc-beta1->4Gal-beta1->4Glc-beta1->1'Cer (EC 3.2.1.23), no gene assigned.
- H2O + GA2 → N-Acetyl-D-chondrosamine + LacCer in the cytosol. beta-D-Galactosyl-1,4-beta-D-glucosylceramide (EC 3.2.1.52), no gene assigned.
- trans-3-Chloro-2-propene-1-ol → 2 H+ + 3-Chloroallyl aldehyde in the cytosol. rxn03548 (EC 1.1.1.1), no gene assigned.
- H2O + 3-Chloroallyl aldehyde → 3 H+ + cis-3-Chloroacrylic acid in the cytosol. ADPglucose:sn-glycerol-3-phosphate 2-beta-D-glucosyltransferase (EC 1.2.1.3), no gene assigned.
- cis-3-Chloro-2-propene-1-ol → 2 H+ + 3-Chloroallyl aldehyde in the cytosol. rxn03549 (EC 1.1.1.1), no gene assigned.
- Isopentenyldiphosphate + all-trans-Hexaprenyl diphosphate → PPi + all-trans-Heptaprenyl diphosphate in the cytosol. trans-hexaprenyltranstransferase (EC 2.5.1.30), no gene assigned.
- Isopentenyldiphosphate + all trans Decaprenyl diphosphate → PPi + Bactoprenyl diphosphate in the cytosol. di-trans,poly-cis-decaprenyl-diphosphate:isopentenyl-diphosphate (EC 2.5.1.31), no gene assigned.
- Undecaprenyl-diphospho-N-acetylmuramoyl--N-acetylglucosamine-L-ala-D-glu-meso-2-6-diaminopimeloyl-D-ala-D-ala + two linked disacharide pentapeptide murein units (uncrosslinked, middle of chain) ⇌ Bactoprenyl diphosphate + three linked disacharide pentapeptide murein units (uncrosslinked, middle of chain) in the cytosol. murein polymerizing transglycosylase 2 (three linked units), no gene assigned.
- three linked disacharide pentapeptide murein units (uncrosslinked, middle of chain) ⇌ 2 D-Alanine + three disacharide linked murein units (pentapeptide crosslinked tetrapeptide (A2pm->D-ala) tetrapeptide corsslinked tetrapeptide (A2pm->D-ala)) (middle of chain) in the cytosol. murein crosslinking transpeptidase 1A:(A2pm->D-ala) (periplasm), no gene assigned.
- H2O + two disacharide linked murein units, pentapeptide crosslinked tetrapeptide (A2pm->D-ala) (middle of chain) ⇌ D-Alanine + two disacharide linked murein units, tetrapeptide corsslinked tetrapeptide (A2pm->D-ala) (middle of chain) in the cytosol. murein D,D-carboxypeptidase (murein5px4p) (periplasm) (EC 3.4.16.4), no gene assigned.
- H2O + three disacharide linked murein units (pentapeptide crosslinked tetrapeptide (A2pm->D-ala) tetrapeptide corsslinked tetrapeptide (A2pm->D-ala)) (middle of chain) ⇌ D-Alanine + three disacharide linked murein units (tetrapeptide crosslinked tetrapeptide (A2pm->D-ala) & tetrapeptide corsslinked tetrapeptide (A2pm->D-ala)) (middle of chain) in the cytosol. murein D,D-carboxypeptidase (murein5px4px4p) (periplasm) (EC 3.4.16.4), no gene assigned.